Photosystem I in Methyloversatilis RAC08

Genome GCF_001713355.1 (Betaproteobacteria); 1 of 17 orthologous groups present.

- Ycf37, Photosystem I assembly protein Ycf37, contains TPR repeats (COG5714): BSY238_RS15645 (WP_069039961.1, 361 aa)
Not found in this genome: PsaA (COG5701), PsaB (COG5702), PsaC (COG5703), PsaD (COG5704), PsaE (COG5705), PsaF (COG5706), PsaI (COG5707), PsaJ (COG5708), PsaK (COG5709), PsaL (COG5710), PsaM (COG5711), Ycf4 (COG5712), Ycf3 (COG5713), Ycf33 (COG5715), LHCA5 (COG5743), PsaX (COG5745)
